Lelliottia_amnigena_S37_bc37__testmultiplegenomes_RAST_fbamodel_SEED_model (TheMEMOLab/SalmonMicrobialGenomeAtlas_SMGA): Methane metabolism
Organism: Lelliottia amnigena
7 reactions and 19 genes.
The model file names no subsystems; reactions are grouped by the subsystem or pathway that their identifiers have in BiGG, VMH, KEGG or MetaCyc, so a group may be only a fragment of its pathway.

1. Hydrogen Coenzyme F420 oxidoreductase, EC 1.12.98.1
   Coenzyme F420 + H2 <-> Reduced coenzyme F420  (cytosol_0)
   Genes: Lelliottia_amnigena_S37_bc37__testmultiplegenomes.RAST.CDS.3171 or Lelliottia_amnigena_S37_bc37__testmultiplegenomes.RAST.CDS.5312 or Lelliottia_amnigena_S37_bc37__testmultiplegenomes.RAST.CDS.3170 or Lelliottia_amnigena_S37_bc37__testmultiplegenomes.RAST.CDS.5311 or Lelliottia_amnigena_S37_bc37__testmultiplegenomes.RAST.CDS.5310 or Lelliottia_amnigena_S37_bc37__testmultiplegenomes.RAST.CDS.3169

2. ATP:D-fructose-6-phosphate 1-phosphotransferase, EC 2.7.1.11
   ATP + D-fructose-6-phosphate -> ADP + H+ + D-fructose-1,6-bisphosphate  (cytosol_0)
   Genes: (Lelliottia_amnigena_S37_bc37__testmultiplegenomes.RAST.CDS.2954 or Lelliottia_amnigena_S37_bc37__testmultiplegenomes.RAST.CDS.2953 or Lelliottia_amnigena_S37_bc37__testmultiplegenomes.RAST.CDS.2952) or Lelliottia_amnigena_S37_bc37__testmultiplegenomes.RAST.CDS.1827

3. D-Fructose-1,6-bisphosphate 1-phosphohydrolase, EC 3.1.3.11
   H2O + D-fructose-1,6-bisphosphate -> Phosphate + D-fructose-6-phosphate  (cytosol_0)
   Genes: Lelliottia_amnigena_S37_bc37__testmultiplegenomes.RAST.CDS.1065 or (Lelliottia_amnigena_S37_bc37__testmultiplegenomes.RAST.CDS.1842 or Lelliottia_amnigena_S37_bc37__testmultiplegenomes.RAST.CDS.1841)

4. D fructose 1 6 bisphosphate D glyceraldehyde 3 phosphate lyase glycerone phosphate forming, EC 4.1.2.13
   D-fructose-1,6-bisphosphate <-> Glycerone-phosphate + Glyceraldehyde3-phosphate  (cytosol_0)
   Genes: Lelliottia_amnigena_S37_bc37__testmultiplegenomes.RAST.CDS.5858 or (Lelliottia_amnigena_S37_bc37__testmultiplegenomes.RAST.CDS.4865 or Lelliottia_amnigena_S37_bc37__testmultiplegenomes.RAST.CDS.4866 or Lelliottia_amnigena_S37_bc37__testmultiplegenomes.RAST.CDS.4864)

5. S-(hydroxymethyl)glutathione dehydrogenase, EC 1.-.-.-, 1.1.1.284
   NAD + S-(Hydroxymethyl)glutathione <-> NADH + H+ + S-Formylglutathione  (cytosol_0)
   Genes: Lelliottia_amnigena_S37_bc37__testmultiplegenomes.RAST.CDS.3476

6. S-Formylglutathione hydrolase, EC 3.1.2.12
   H2O + S-Formylglutathione <-> GSH + Formate + H+  (cytosol_0)
   Genes: Lelliottia_amnigena_S37_bc37__testmultiplegenomes.RAST.CDS.4941

7. S-(hydroxymethyl)glutathione synthase, EC 4.4.1.22
   GSH + Formaldehyde <-> S-(Hydroxymethyl)glutathione  (cytosol_0)
   Genes: unknown gene